MapMan bin: Chromatin organisation > post-translational histone modification > histone deacetylation > HD1 histone deacetylase family > class-II histone deacetylase
Species: Davidia involucrata
Database: MapMan bin assignment (PLAZA 5.0)
Identifier: 12.3.2.1.2
Parent bin: Chromatin organisation > post-translational histone modification > histone deacetylation > HD1 histone deacetylase family

Genes assigned to this bin (4):
- Dinv08143
- Dinv40429
- Dinv24384
- Dinv17408
